Pantothenate and CoA biosynthesis in unclassified Blautia (metagenomic species pangenome msp_1137)
Subsystem of Gut microbiome atlas model msp_1137, a genome-scale metabolic model of unclassified Blautia (metagenomic species pangenome msp_1137). It holds 6 reactions.
The model file names no subsystems; reactions are grouped by the subsystem or pathway that their identifiers have in BiGG, VMH, KEGG or MetaCyc, so a group may be only a fragment of its pathway.

1. 2-Acetolactate pyruvate-lyase (carboxylating) (rxn00003), EC 2.2.1.6, 4.1.3.18
   2 Pyruvate + H+ -> CO2 + ALCTT  (cytosol)

2. (R)-Pantoate:NADP+ 2-oxidoreductase (rxn01790), EC 1.1.1.169
   NADPH + H+ + 2-Dehydropantoate -> NADP + Pantoate  (cytosol)

3. N-[(R)-4'-Phosphopantothenoyl]-L-cysteine carboxy-lyase (rxn02341), EC 4.1.1.36
   H+ + (R)-4'-Phosphopantothenoyl-L-cysteine -> CO2 + Phosphopantetheine  (cytosol)

4. ATP:pantetheine-4'-phosphate adenylyltransferase (rxn02175), EC 2.7.7.3
   ATP + Phosphopantetheine <-> PPi + Dephospho-CoA  (cytosol)

5. ATP:dephospho-CoA 3'-phosphotransferase (rxn00100), EC 2.7.1.24
   ATP + Dephospho-CoA -> ADP + CoA  (cytosol)

6. ATP:pantothenate 4'-phosphotransferase (rxn12510), EC 2.7.1.33
   ATP + PAN -> ADP + 4-phosphopantothenate  (cytosol)